# LOC105055893 targets (part 1 of 5)

Organism: Elaeis guineensis
Source: PlantRegMap
Method: promoter scan with the factor's binding motif, no further support

Genes with the motif in their promoter (10157):
LOC105031930, LOC105031935, LOC105031941, LOC105031942, LOC105031947, LOC105031949, LOC105031950, LOC105031951, LOC105031952, LOC105031953, LOC105031955, LOC105031957, LOC105031960, LOC105031963, LOC105031966, LOC105031967, LOC105031971, LOC105031972, LOC105031973, LOC105031975, LOC105031976, LOC105031977, LOC105031985, LOC105031987, LOC105031988,
LOC105031990, LOC105031994, LOC105032003, LOC105032004, LOC105032005, LOC105032007, LOC105032009, LOC105032011, LOC105032014, LOC105032017, LOC105032018, LOC105032020, LOC105032022, LOC105032024, LOC105032026, LOC105032029, LOC105032034, LOC105032037, LOC105032040, LOC105032041, LOC105032044, LOC105032046, LOC105032047, LOC105032048, LOC105032050,
LOC105032051, LOC105032057, LOC105032058, LOC105032061, LOC105032065, LOC105032067, LOC105032068, LOC105032069, LOC105032072, LOC105032073, LOC105032077, LOC105032078, LOC105032081, LOC105032087, LOC105032088, LOC105032089, LOC105032091, LOC105032096, LOC105032100, LOC105032101, LOC105032106, LOC105032107, LOC105032109, LOC105032110, LOC105032112,
LOC105032113, LOC105032118, LOC105032124, LOC105032126, LOC105032127, LOC105032129, LOC105032130, LOC105032131, LOC105032135, LOC105032136, LOC105032137, LOC105032138, LOC105032140, LOC105032142, LOC105032145, LOC105032147, LOC105032150, LOC105032152, LOC105032154, LOC105032156, LOC105032158, LOC105032160, LOC105032165, LOC105032167, LOC105032169,
LOC105032178, LOC105032179, LOC105032180, LOC105032182, LOC105032186, LOC105032188, LOC105032190, LOC105032194, LOC105032195, LOC105032198, LOC105032200, LOC105032202, LOC105032205, LOC105032208, LOC105032209, LOC105032210, LOC105032212, LOC105032214, LOC105032216, LOC105032217, LOC105032220, LOC105032222, LOC105032224, LOC105032229, LOC105032230,
LOC105032233, LOC105032234, LOC105032237, LOC105032239, LOC105032247, LOC105032248, LOC105032249, LOC105032252, LOC105032258, LOC105032261, LOC105032266, LOC105032268, LOC105032270, LOC105032271, LOC105032272, LOC105032276, LOC105032278, LOC105032279, LOC105032284, LOC105032288, LOC105032290, LOC105032294, LOC105032300, LOC105032308, LOC105032311,
LOC105032313, LOC105032318, LOC105032321, LOC105032323, LOC105032333, LOC105032334, LOC105032336, LOC105032337, LOC105032338, LOC105032342, LOC105032345, LOC105032348, LOC105032349, LOC105032351, LOC105032357, LOC105032360, LOC105032361, LOC105032364, LOC105032366, LOC105032369, LOC105032370, LOC105032371, LOC105032372, LOC105032380, LOC105032381,
LOC105032388, LOC105032389, LOC105032390, LOC105032395, LOC105032397, LOC105032399, LOC105032401, LOC105032403, LOC105032410, LOC105032411, LOC105032412, LOC105032414, LOC105032416, LOC105032426, LOC105032429, LOC105032431, LOC105032433, LOC105032434, LOC105032437, LOC105032440, LOC105032442, LOC105032445, LOC105032448, LOC105032449, LOC105032451,
LOC105032457, LOC105032462, LOC105032467, LOC105032474, LOC105032475, LOC105032481, LOC105032483, LOC105032488, LOC105032491, LOC105032495, LOC105032496, LOC105032501, LOC105032504, LOC105032506, LOC105032514, LOC105032515, LOC105032516, LOC105032518, LOC105032522, LOC105032524, LOC105032526, LOC105032527, LOC105032528, LOC105032529, LOC105032532,
LOC105032533, LOC105032536, LOC105032537, LOC105032540, LOC105032541, LOC105032558, LOC105032565, LOC105032566, LOC105032567, LOC105032568, LOC105032569, LOC105032570, LOC105032574, LOC105032575, LOC105032581, LOC105032582, LOC105032585, LOC105032586, LOC105032591, LOC105032594, LOC105032595, LOC105032599, LOC105032600, LOC105032607, LOC105032608,
LOC105032610, LOC105032613, LOC105032618, LOC105032627, LOC105032629, LOC105032631, LOC105032636, LOC105032639, LOC105032641, LOC105032642, LOC105032643, LOC105032644, LOC105032645, LOC105032646, LOC105032650, LOC105032651, LOC105032657, LOC105032660, LOC105032667, LOC105032668, LOC105032670, LOC105032672, LOC105032681, LOC105032682, LOC105032683,
LOC105032688, LOC105032689, LOC105032692, LOC105032694, LOC105032696, LOC105032697, LOC105032700, LOC105032702, LOC105032706, LOC105032707, LOC105032708, LOC105032711, LOC105032712, LOC105032716, LOC105032726, LOC105032731, LOC105032733, LOC105032734, LOC105032737, LOC105032741, LOC105032743, LOC105032744, LOC105032745, LOC105032747, LOC105032748,
LOC105032749, LOC105032750, LOC105032753, LOC105032756, LOC105032758, LOC105032760, LOC105032761, LOC105032762, LOC105032769, LOC105032778, LOC105032780, LOC105032782, LOC105032795, LOC105032797, LOC105032799, LOC105032801, LOC105032802, LOC105032803, LOC105032806, LOC105032808, LOC105032813, LOC105032814, LOC105032816, LOC105032818, LOC105032822,
LOC105032824, LOC105032825, LOC105032830, LOC105032838, LOC105032839, LOC105032841, LOC105032843, LOC105032845, LOC105032847, LOC105032850, LOC105032852, LOC105032855, LOC105032857, LOC105032859, LOC105032862, LOC105032864, LOC105032865, LOC105032867, LOC105032868, LOC105032869, LOC105032870, LOC105032874, LOC105032875, LOC105032879, LOC105032880,
LOC105032883, LOC105032894, LOC105032899, LOC105032902, LOC105032908, LOC105032909, LOC105032913, LOC105032916, LOC105032918, LOC105032921, LOC105032925, LOC105032931, LOC105032933, LOC105032937, LOC105032942, LOC105032948, LOC105032954, LOC105032956, LOC105032957, LOC105032958, LOC105032960, LOC105032964, LOC105032965, LOC105032967, LOC105032977,
LOC105032978, LOC105032980, LOC105032984, LOC105032985, LOC105032986, LOC105032988, LOC105032993, LOC105032994, LOC105033001, LOC105033004, LOC105033006, LOC105033008, LOC105033012, LOC105033013, LOC105033018, LOC105033020, LOC105033022, LOC105033023, LOC105033025, LOC105033027, LOC105033030, LOC105033031, LOC105033040, LOC105033041, LOC105033046,
LOC105033049, LOC105033051, LOC105033053, LOC105033055, LOC105033056, LOC105033057, LOC105033072, LOC105033073, LOC105033074, LOC105033076, LOC105033084, LOC105033087, LOC105033091, LOC105033099, LOC105033100, LOC105033101, LOC105033103, LOC105033104, LOC105033106, LOC105033110, LOC105033114, LOC105033115, LOC105033119, LOC105033120, LOC105033125,
LOC105033126, LOC105033139, LOC105033141, LOC105033142, LOC105033144, LOC105033146, LOC105033150, LOC105033152, LOC105033155, LOC105033162, LOC105033163, LOC105033164, LOC105033165, LOC105033166, LOC105033168, LOC105033169, LOC105033171, LOC105033173, LOC105033174, LOC105033176, LOC105033180, LOC105033182, LOC105033185, LOC105033187, LOC105033188,
LOC105033203, LOC105033210, LOC105033213, LOC105033214, LOC105033220, LOC105033221, LOC105033225, LOC105033226, LOC105033227, LOC105033229, LOC105033233, LOC105033240, LOC105033241, LOC105033243, LOC105033244, LOC105033245, LOC105033247, LOC105033249, LOC105033252, LOC105033254, LOC105033259, LOC105033264, LOC105033268, LOC105033273, LOC105033274,
LOC105033276, LOC105033278, LOC105033284, LOC105033286, LOC105033287, LOC105033288, LOC105033289, LOC105033290, LOC105033296, LOC105033297, LOC105033298, LOC105033299, LOC105033302, LOC105033314, LOC105033318, LOC105033320, LOC105033326, LOC105033330, LOC105033332, LOC105033334, LOC105033335, LOC105033338, LOC105033341, LOC105033342, LOC105033345,
LOC105033346, LOC105033348, LOC105033350, LOC105033351, LOC105033353, LOC105033358, LOC105033359, LOC105033360, LOC105033362, LOC105033364, LOC105033366, LOC105033368, LOC105033375, LOC105033376, LOC105033379, LOC105033380, LOC105033392, LOC105033395, LOC105033397, LOC105033406, LOC105033407, LOC105033408, LOC105033411, LOC105033412, LOC105033414,
LOC105033418, LOC105033419, LOC105033420, LOC105033424, LOC105033426, LOC105033427, LOC105033428, LOC105033433, LOC105033435, LOC105033438, LOC105033440, LOC105033441, LOC105033442, LOC105033446, LOC105033451, LOC105033453, LOC105033455, LOC105033456, LOC105033457, LOC105033458, LOC105033459, LOC105033460, LOC105033461, LOC105033462, LOC105033469,
LOC105033472, LOC105033474, LOC105033479, LOC105033480, LOC105033482, LOC105033483, LOC105033484, LOC105033485, LOC105033486, LOC105033487, LOC105033488, LOC105033489, LOC105033497, LOC105033502, LOC105033506, LOC105033507, LOC105033509, LOC105033513, LOC105033514, LOC105033515, LOC105033520, LOC105033522, LOC105033524, LOC105033530, LOC105033532,
LOC105033534, LOC105033541, LOC105033542, LOC105033554, LOC105033558, LOC105033560, LOC105033561, LOC105033563, LOC105033564, LOC105033567, LOC105033568, LOC105033573, LOC105033586, LOC105033589, LOC105033591, LOC105033592, LOC105033595, LOC105033600, LOC105033608, LOC105033611, LOC105033612, LOC105033613, LOC105033614, LOC105033615, LOC105033621,
LOC105033622, LOC105033627, LOC105033628, LOC105033630, LOC105033634, LOC105033641, LOC105033645, LOC105033647, LOC105033649, LOC105033652, LOC105033654, LOC105033656, LOC105033663, LOC105033666, LOC105033677, LOC105033680, LOC105033683, LOC105033685, LOC105033686, LOC105033687, LOC105033691, LOC105033693, LOC105033695, LOC105033697, LOC105033698,
LOC105033702, LOC105033703, LOC105033710, LOC105033711, LOC105033716, LOC105033719, LOC105033720, LOC105033725, LOC105033728, LOC105033732, LOC105033735, LOC105033744, LOC105033754, LOC105033755, LOC105033757, LOC105033761, LOC105033762, LOC105033763, LOC105033768, LOC105033773, LOC105033774, LOC105033777, LOC105033779, LOC105033781, LOC105033786,
LOC105033793, LOC105033801, LOC105033802, LOC105033804, LOC105033809, LOC105033812, LOC105033822, LOC105033829, LOC105033831, LOC105033836, LOC105033838, LOC105033840, LOC105033845, LOC105033847, LOC105033850, LOC105033851, LOC105033856, LOC105033858, LOC105033859, LOC105033861, LOC105033864, LOC105033874, LOC105033884, LOC105033893, LOC105033896,
LOC105033897, LOC105033898, LOC105033901, LOC105033904, LOC105033905, LOC105033914, LOC105033917, LOC105033922, LOC105033927, LOC105033928, LOC105033929, LOC105033930, LOC105033931, LOC105033937, LOC105033944, LOC105033947, LOC105033948, LOC105033949, LOC105033950, LOC105033951, LOC105033952, LOC105033953, LOC105033954, LOC105033955, LOC105033956,
LOC105033968, LOC105033974, LOC105033978, LOC105033979, LOC105033982, LOC105033983, LOC105033985, LOC105033988, LOC105033989, LOC105033991, LOC105033992, LOC105033993, LOC105033995, LOC105033996, LOC105034001, LOC105034004, LOC105034005, LOC105034009, LOC105034010, LOC105034018, LOC105034026, LOC105034029, LOC105034036, LOC105034037, LOC105034039,
LOC105034043, LOC105034044, LOC105034048, LOC105034050, LOC105034051, LOC105034053, LOC105034056, LOC105034059, LOC105034061, LOC105034062, LOC105034072, LOC105034079, LOC105034083, LOC105034084, LOC105034085, LOC105034088, LOC105034090, LOC105034092, LOC105034093, LOC105034095, LOC105034097, LOC105034099, LOC105034100, LOC105034108, LOC105034116,
LOC105034124, LOC105034128, LOC105034129, LOC105034136, LOC105034147, LOC105034149, LOC105034150, LOC105034151, LOC105034153, LOC105034156, LOC105034158, LOC105034164, LOC105034167, LOC105034171, LOC105034173, LOC105034176, LOC105034178, LOC105034183, LOC105034186, LOC105034187, LOC105034188, LOC105034190, LOC105034193, LOC105034194, LOC105034195,
LOC105034196, LOC105034201, LOC105034202, LOC105034203, LOC105034204, LOC105034206, LOC105034210, LOC105034212, LOC105034226, LOC105034227, LOC105034229, LOC105034230, LOC105034231, LOC105034233, LOC105034236, LOC105034239, LOC105034240, LOC105034242, LOC105034243, LOC105034245, LOC105034247, LOC105034249, LOC105034250, LOC105034251, LOC105034252,
LOC105034257, LOC105034261, LOC105034262, LOC105034263, LOC105034267, LOC105034268, LOC105034269, LOC105034271, LOC105034273, LOC105034278, LOC105034280, LOC105034281, LOC105034283, LOC105034285, LOC105034286, LOC105034289, LOC105034291, LOC105034292, LOC105034294, LOC105034296, LOC105034298, LOC105034299, LOC105034300, LOC105034309, LOC105034310,
LOC105034312, LOC105034314, LOC105034316, LOC105034319, LOC105034323, LOC105034325, LOC105034326, LOC105034330, LOC105034331, LOC105034336, LOC105034341, LOC105034342, LOC105034348, LOC105034353, LOC105034354, LOC105034355, LOC105034361, LOC105034369, LOC105034370, LOC105034371, LOC105034376, LOC105034378, LOC105034387, LOC105034391, LOC105034395,
LOC105034400, LOC105034406, LOC105034409, LOC105034410, LOC105034414, LOC105034415, LOC105034416, LOC105034418, LOC105034422, LOC105034425, LOC105034427, LOC105034431, LOC105034432, LOC105034434, LOC105034435, LOC105034439, LOC105034440, LOC105034442, LOC105034448, LOC105034450, LOC105034454, LOC105034459, LOC105034469, LOC105034473, LOC105034478,
LOC105034481, LOC105034482, LOC105034483, LOC105034484, LOC105034488, LOC105034491, LOC105034492, LOC105034502, LOC105034520, LOC105034522, LOC105034523, LOC105034524, LOC105034525, LOC105034526, LOC105034527, LOC105034533, LOC105034535, LOC105034538, LOC105034542, LOC105034546, LOC105034547, LOC105034549, LOC105034554, LOC105034557, LOC105034558,
LOC105034559, LOC105034562, LOC105034563, LOC105034566, LOC105034568, LOC105034570, LOC105034575, LOC105034584, LOC105034592, LOC105034593, LOC105034594, LOC105034602, LOC105034609, LOC105034611, LOC105034612, LOC105034613, LOC105034615, LOC105034616, LOC105034621, LOC105034622, LOC105034623, LOC105034629, LOC105034631, LOC105034632, LOC105034633,
LOC105034637, LOC105034638, LOC105034640, LOC105034641, LOC105034642, LOC105034644, LOC105034645, LOC105034650, LOC105034651, LOC105034655, LOC105034656, LOC105034664, LOC105034667, LOC105034668, LOC105034671, LOC105034672, LOC105034674, LOC105034675, LOC105034684, LOC105034688, LOC105034690, LOC105034697, LOC105034699, LOC105034701, LOC105034703,
LOC105034706, LOC105034708, LOC105034711, LOC105034716, LOC105034717, LOC105034724, LOC105034725, LOC105034728, LOC105034729, LOC105034734, LOC105034742, LOC105034743, LOC105034745, LOC105034749, LOC105034751, LOC105034759, LOC105034760, LOC105034763, LOC105034765, LOC105034769, LOC105034772, LOC105034773, LOC105034774, LOC105034776, LOC105034784,
LOC105034786, LOC105034790, LOC105034797, LOC105034798, LOC105034799, LOC105034805, LOC105034806, LOC105034807, LOC105034808, LOC105034810, LOC105034811, LOC105034813, LOC105034817, LOC105034824, LOC105034825, LOC105034829, LOC105034830, LOC105034831, LOC105034832, LOC105034835, LOC105034836, LOC105034837, LOC105034838, LOC105034840, LOC105034843,
LOC105034844, LOC105034845, LOC105034846, LOC105034848, LOC105034850, LOC105034853, LOC105034856, LOC105034859, LOC105034861, LOC105034862, LOC105034863, LOC105034864, LOC105034866, LOC105034867, LOC105034868, LOC105034872, LOC105034873, LOC105034876, LOC105034878, LOC105034879, LOC105034889, LOC105034894, LOC105034895, LOC105034898, LOC105034901,
LOC105034903, LOC105034905, LOC105034907, LOC105034910, LOC105034911, LOC105034912, LOC105034918, LOC105034921, LOC105034922, LOC105034923, LOC105034925, LOC105034928, LOC105034929, LOC105034934, LOC105034935, LOC105034936, LOC105034938, LOC105034940, LOC105034946, LOC105034947, LOC105034950, LOC105034952, LOC105034964, LOC105034967, LOC105034969,
LOC105034970, LOC105034972, LOC105034989, LOC105034992, LOC105034993, LOC105034994, LOC105035008, LOC105035010, LOC105035012, LOC105035018, LOC105035019, LOC105035023, LOC105035024, LOC105035025, LOC105035026, LOC105035028, LOC105035036, LOC105035043, LOC105035045, LOC105035052, LOC105035054, LOC105035055, LOC105035058, LOC105035061, LOC105035062,
LOC105035063, LOC105035070, LOC105035078, LOC105035080, LOC105035085, LOC105035088, LOC105035089, LOC105035090, LOC105035093, LOC105035097, LOC105035099, LOC105035101, LOC105035102, LOC105035105, LOC105035106, LOC105035107, LOC105035108, LOC105035110, LOC105035113, LOC105035114, LOC105035116, LOC105035117, LOC105035122, LOC105035123, LOC105035126,
LOC105035130, LOC105035131, LOC105035139, LOC105035140, LOC105035141, LOC105035143, LOC105035148, LOC105035154, LOC105035156, LOC105035160, LOC105035161, LOC105035162, LOC105035163, LOC105035166, LOC105035168, LOC105035169, LOC105035178, LOC105035184, LOC105035195, LOC105035196, LOC105035197, LOC105035198, LOC105035202, LOC105035203, LOC105035205,
LOC105035207, LOC105035209, LOC105035211, LOC105035212, LOC105035214, LOC105035215, LOC105035216, LOC105035220, LOC105035222, LOC105035223, LOC105035230, LOC105035232, LOC105035235, LOC105035237, LOC105035238, LOC105035243, LOC105035244, LOC105035246, LOC105035252, LOC105035253, LOC105035255, LOC105035256, LOC105035266, LOC105035272, LOC105035276,
LOC105035278, LOC105035279, LOC105035286, LOC105035287, LOC105035291, LOC105035297, LOC105035303, LOC105035304, LOC105035306, LOC105035307, LOC105035308, LOC105035311, LOC105035313, LOC105035314, LOC105035315, LOC105035318, LOC105035319, LOC105035320, LOC105035325, LOC105035329, LOC105035330, LOC105035340, LOC105035343, LOC105035345, LOC105035346,
LOC105035354, LOC105035356, LOC105035362, LOC105035367, LOC105035371, LOC105035374, LOC105035375, LOC105035380, LOC105035382, LOC105035384, LOC105035388, LOC105035390, LOC105035391, LOC105035399, LOC105035406, LOC105035409, LOC105035411, LOC105035415, LOC105035417, LOC105035419, LOC105035429, LOC105035436, LOC105035438, LOC105035442, LOC105035445,
LOC105035448, LOC105035458, LOC105035459, LOC105035460, LOC105035461, LOC105035464, LOC105035466, LOC105035467, LOC105035468, LOC105035472, LOC105035473, LOC105035474, LOC105035477, LOC105035485, LOC105035491, LOC105035492, LOC105035495, LOC105035500, LOC105035509, LOC105035510, LOC105035511, LOC105035521, LOC105035525, LOC105035531, LOC105035534,
LOC105035543, LOC105035547, LOC105035549, LOC105035550, LOC105035553, LOC105035554, LOC105035556, LOC105035557, LOC105035561, LOC105035567, LOC105035569, LOC105035570, LOC105035571, LOC105035573, LOC105035580, LOC105035581, LOC105035585, LOC105035586, LOC105035587, LOC105035591, LOC105035592, LOC105035593, LOC105035598, LOC105035602, LOC105035605,
LOC105035607, LOC105035612, LOC105035615, LOC105035617, LOC105035618, LOC105035621, LOC105035622, LOC105035623, LOC105035626, LOC105035630, LOC105035632, LOC105035633, LOC105035635, LOC105035637, LOC105035640, LOC105035641, LOC105035646, LOC105035648, LOC105035649, LOC105035651, LOC105035660, LOC105035662, LOC105035667, LOC105035672, LOC105035673,
LOC105035675, LOC105035677, LOC105035683, LOC105035686, LOC105035691, LOC105035693, LOC105035697, LOC105035698, LOC105035699, LOC105035706, LOC105035708, LOC105035710, LOC105035711, LOC105035713, LOC105035718, LOC105035723, LOC105035724, LOC105035726, LOC105035729, LOC105035730, LOC105035734, LOC105035737, LOC105035743, LOC105035746, LOC105035748,
LOC105035750, LOC105035754, LOC105035760, LOC105035764, LOC105035765, LOC105035769, LOC105035771, LOC105035773, LOC105035781, LOC105035789, LOC105035794, LOC105035797, LOC105035803, LOC105035804, LOC105035807, LOC105035817, LOC105035820, LOC105035823, LOC105035829, LOC105035830, LOC105035831, LOC105035834, LOC105035835, LOC105035839, LOC105035843,
LOC105035851, LOC105035855, LOC105035862, LOC105035871, LOC105035874, LOC105035878, LOC105035880, LOC105035883, LOC105035888, LOC105035889, LOC105035892, LOC105035893, LOC105035895, LOC105035901, LOC105035903, LOC105035907, LOC105035910, LOC105035915, LOC105035919, LOC105035922, LOC105035928, LOC105035933, LOC105035935, LOC105035937, LOC105035938,
LOC105035940, LOC105035944, LOC105035952, LOC105035953, LOC105035955, LOC105035957, LOC105035958, LOC105035960, LOC105035964, LOC105035966, LOC105035970, LOC105035972, LOC105035973, LOC105035977, LOC105035978, LOC105035979, LOC105035982, LOC105035986, LOC105035991, LOC105035999, LOC105036000, LOC105036006, LOC105036007, LOC105036009, LOC105036011,
LOC105036015, LOC105036021, LOC105036025, LOC105036030, LOC105036033, LOC105036042, LOC105036048, LOC105036051, LOC105036059, LOC105036060, LOC105036061, LOC105036065, LOC105036070, LOC105036071, LOC105036073, LOC105036082, LOC105036093, LOC105036096, LOC105036100, LOC105036102, LOC105036103, LOC105036105, LOC105036106, LOC105036110, LOC105036111,
LOC105036112, LOC105036116, LOC105036119, LOC105036127, LOC105036129, LOC105036136, LOC105036138, LOC105036141, LOC105036144, LOC105036146, LOC105036158, LOC105036160, LOC105036165, LOC105036175, LOC105036181, LOC105036182, LOC105036189, LOC105036197, LOC105036198, LOC105036207, LOC105036211, LOC105036215, LOC105036216, LOC105036217, LOC105036227,
LOC105036230, LOC105036231, LOC105036232, LOC105036235, LOC105036239, LOC105036244, LOC105036246, LOC105036256, LOC105036258, LOC105036259, LOC105036277, LOC105036278, LOC105036279, LOC105036283, LOC105036286, LOC105036287, LOC105036295, LOC105036296, LOC105036298, LOC105036299, LOC105036303, LOC105036309, LOC105036315, LOC105036316, LOC105036317,
LOC105036323, LOC105036325, LOC105036332, LOC105036335, LOC105036341, LOC105036345, LOC105036346, LOC105036347, LOC105036348, LOC105036349, LOC105036357, LOC105036359, LOC105036361, LOC105036367, LOC105036371, LOC105036377, LOC105036379, LOC105036380, LOC105036387, LOC105036399, LOC105036400, LOC105036401, LOC105036404, LOC105036405, LOC105036416,
LOC105036419, LOC105036426, LOC105036427, LOC105036431, LOC105036432, LOC105036436, LOC105036443, LOC105036446, LOC105036447, LOC105036454, LOC105036456, LOC105036459, LOC105036464, LOC105036465, LOC105036473, LOC105036478, LOC105036483, LOC105036490, LOC105036492, LOC105036496, LOC105036509, LOC105036510, LOC105036511, LOC105036518, LOC105036519,
LOC105036520, LOC105036524, LOC105036528, LOC105036540, LOC105036545, LOC105036548, LOC105036550, LOC105036553, LOC105036556, LOC105036559, LOC105036562, LOC105036563, LOC105036565, LOC105036567, LOC105036576, LOC105036598, LOC105036600, LOC105036604, LOC105036613, LOC105036616, LOC105036618, LOC105036621, LOC105036625, LOC105036631, LOC105036640,
LOC105036648, LOC105036650, LOC105036652, LOC105036659, LOC105036660, LOC105036661, LOC105036662, LOC105036665, LOC105036666, LOC105036672, LOC105036673, LOC105036682, LOC105036693, LOC105036709, LOC105036717, LOC105036719, LOC105036724, LOC105036732, LOC105036733, LOC105036734, LOC105036736, LOC105036742, LOC105036744, LOC105036747, LOC105036753,
LOC105036759, LOC105036762, LOC105036764, LOC105036778, LOC105036784, LOC105036794, LOC105036800, LOC105036802, LOC105036812, LOC105036815, LOC105036817, LOC105036824, LOC105036826, LOC105036827, LOC105036828, LOC105036831, LOC105036836, LOC105036841, LOC105036846, LOC105036851, LOC105036858, LOC105036862, LOC105036864, LOC105036869, LOC105036873,
LOC105036877, LOC105036881, LOC105036882, LOC105036886, LOC105036887, LOC105036890, LOC105036891, LOC105036892, LOC105036895, LOC105036897, LOC105036899, LOC105036904, LOC105036914, LOC105036915, LOC105036916, LOC105036921, LOC105036926, LOC105036928, LOC105036932, LOC105036942, LOC105036944, LOC105036955, LOC105036960, LOC105036962, LOC105036968,
LOC105036971, LOC105036974, LOC105036975, LOC105036983, LOC105036984, LOC105036988, LOC105036990, LOC105036992, LOC105036993, LOC105036994, LOC105036995, LOC105036999, LOC105037004, LOC105037009, LOC105037012, LOC105037013, LOC105037015, LOC105037017, LOC105037023, LOC105037027, LOC105037030, LOC105037034, LOC105037035, LOC105037036, LOC105037042,
LOC105037063, LOC105037064, LOC105037068, LOC105037075, LOC105037076, LOC105037082, LOC105037083, LOC105037084, LOC105037086, LOC105037087, LOC105037091, LOC105037097, LOC105037099, LOC105037106, LOC105037108, LOC105037120, LOC105037126, LOC105037136, LOC105037140, LOC105037142, LOC105037147, LOC105037151, LOC105037157, LOC105037169, LOC105037175,
LOC105037177, LOC105037183, LOC105037185, LOC105037192, LOC105037194, LOC105037211, LOC105037214, LOC105037217, LOC105037218, LOC105037220, LOC105037225, LOC105037239, LOC105037241, LOC105037249, LOC105037251, LOC105037253, LOC105037254, LOC105037257, LOC105037268, LOC105037272, LOC105037274, LOC105037275, LOC105037277, LOC105037282, LOC105037283,
LOC105037287, LOC105037288, LOC105037290, LOC105037292, LOC105037294, LOC105037297, LOC105037298, LOC105037303, LOC105037305, LOC105037308, LOC105037309, LOC105037314, LOC105037318, LOC105037325, LOC105037330, LOC105037334, LOC105037341, LOC105037343, LOC105037344, LOC105037348, LOC105037359, LOC105037363, LOC105037369, LOC105037371, LOC105037373,
LOC105037380, LOC105037381, LOC105037385, LOC105037388, LOC105037389, LOC105037391, LOC105037394, LOC105037399, LOC105037400, LOC105037407, LOC105037415, LOC105037418, LOC105037436, LOC105037440, LOC105037446, LOC105037448, LOC105037449, LOC105037450, LOC105037451, LOC105037469, LOC105037480, LOC105037482, LOC105037487, LOC105037489, LOC105037526,
LOC105037532, LOC105037538, LOC105037545, LOC105037550, LOC105037552, LOC105037553, LOC105037555, LOC105037557, LOC105037558, LOC105037559, LOC105037571, LOC105037573, LOC105037580, LOC105037592, LOC105037596, LOC105037608, LOC105037623, LOC105037628, LOC105037629, LOC105037630, LOC105037631, LOC105037634, LOC105037638, LOC105037644, LOC105037645,
LOC105037650, LOC105037653, LOC105037658, LOC105037660, LOC105037665, LOC105037672, LOC105037683, LOC105037709, LOC105037714, LOC105037715, LOC105037719, LOC105037729, LOC105037730, LOC105037736, LOC105037739, LOC105037740, LOC105037741, LOC105037745, LOC105037747, LOC105037750, LOC105037752, LOC105037755, LOC105037760, LOC105037766, LOC105037774,
LOC105037776, LOC105037777, LOC105037780, LOC105037786, LOC105037792, LOC105037819, LOC105037821, LOC105037842, LOC105037844, LOC105037846, LOC105037849, LOC105037855, LOC105037856, LOC105037869, LOC105037881, LOC105037884, LOC105037894, LOC105037897, LOC105037898, LOC105037902, LOC105037909, LOC105037910, LOC105037914, LOC105037919, LOC105037922,
LOC105037923, LOC105037925, LOC105037926, LOC105037930, LOC105037938, LOC105037942, LOC105037943, LOC105037947, LOC105037950, LOC105037960, LOC105037966, LOC105037967, LOC105037968, LOC105037970, LOC105037976, LOC105037978, LOC105037979, LOC105037981, LOC105037982, LOC105037984, LOC105037985, LOC105037989, LOC105038001, LOC105038005, LOC105038010,
LOC105038012, LOC105038017, LOC105038021, LOC105038022, LOC105038024, LOC105038026, LOC105038027, LOC105038028, LOC105038030, LOC105038038, LOC105038039, LOC105038040, LOC105038044, LOC105038047, LOC105038052, LOC105038056, LOC105038057, LOC105038063, LOC105038065, LOC105038067, LOC105038083, LOC105038084, LOC105038086, LOC105038092, LOC105038094,
LOC105038097, LOC105038104, LOC105038109, LOC105038121, LOC105038123, LOC105038131, LOC105038133, LOC105038138, LOC105038139, LOC105038140, LOC105038141, LOC105038143, LOC105038146, LOC105038149, LOC105038155, LOC105038157, LOC105038159, LOC105038162, LOC105038164, LOC105038169, LOC105038177, LOC105038180, LOC105038181, LOC105038182, LOC105038185,
LOC105038187, LOC105038190, LOC105038194, LOC105038196, LOC105038197, LOC105038198, LOC105038199, LOC105038200, LOC105038202, LOC105038203, LOC105038207, LOC105038208, LOC105038209, LOC105038211, LOC105038213, LOC105038220, LOC105038221, LOC105038223, LOC105038230, LOC105038234, LOC105038237, LOC105038242, LOC105038245, LOC105038249, LOC105038250,
LOC105038252, LOC105038256, LOC105038257, LOC105038258, LOC105038259, LOC105038264, LOC105038268, LOC105038270, LOC105038272, LOC105038280, LOC105038282, LOC105038289, LOC105038290, LOC105038293, LOC105038295, LOC105038300, LOC105038301, LOC105038304, LOC105038306, LOC105038308, LOC105038311, LOC105038312, LOC105038313, LOC105038314, LOC105038315,
LOC105038316, LOC105038317, LOC105038320, LOC105038322, LOC105038327, LOC105038328, LOC105038329, LOC105038336, LOC105038337, LOC105038338, LOC105038341, LOC105038342, LOC105038346, LOC105038348, LOC105038349, LOC105038350, LOC105038362, LOC105038363, LOC105038365, LOC105038366, LOC105038367, LOC105038368, LOC105038369, LOC105038372, LOC105038373,
LOC105038374, LOC105038377, LOC105038382, LOC105038384, LOC105038386, LOC105038391, LOC105038395, LOC105038396, LOC105038397, LOC105038398, LOC105038401, LOC105038404, LOC105038406, LOC105038407, LOC105038411, LOC105038412, LOC105038413, LOC105038414, LOC105038418, LOC105038422, LOC105038423, LOC105038424, LOC105038426, LOC105038429, LOC105038430,
LOC105038443, LOC105038447, LOC105038450, LOC105038452, LOC105038454, LOC105038456, LOC105038462, LOC105038463, LOC105038465, LOC105038469, LOC105038470, LOC105038483, LOC105038486, LOC105038495, LOC105038496, LOC105038497, LOC105038499, LOC105038500, LOC105038502, LOC105038503, LOC105038504, LOC105038507, LOC105038510, LOC105038511, LOC105038512,
LOC105038513, LOC105038514, LOC105038516, LOC105038519, LOC105038521, LOC105038525, LOC105038526, LOC105038527, LOC105038529, LOC105038531, LOC105038534, LOC105038535, LOC105038536, LOC105038541, LOC105038548, LOC105038550, LOC105038556, LOC105038558, LOC105038560, LOC105038562, LOC105038563, LOC105038565, LOC105038568, LOC105038574, LOC105038575,
LOC105038582, LOC105038583, LOC105038584, LOC105038586, LOC105038598, LOC105038599, LOC105038603, LOC105038604, LOC105038606, LOC105038607, LOC105038611, LOC105038612, LOC105038620, LOC105038624, LOC105038625, LOC105038626, LOC105038628, LOC105038632, LOC105038633, LOC105038637, LOC105038640, LOC105038643, LOC105038644, LOC105038645, LOC105038647

Product: homeotic protein knotted-1
